Antigen processing: Ubiquitination & Proteasome degradation

Organism: Plasmodium falciparum
Source: Reactome R-PFA-983168; GO: protein polyubiquitination (GO:0000209)

Inferred computationally, by protein orthology, from the curated human pathway; names of forms and residue numbers follow that pathway's proteins.

Part of: Class I MHC mediated antigen processing & presentation

References, PMID: 14734113, 20351195, 19489725, 17145306, 11917093, 12648452

Steps in order:

(1) E1 mediated ubiquitin activation
Equation: ATP + ubiquitin + Mg2+ + Activating enzymes E1 → AMP + E1 bound ubiquitin + Mg2+ + PPi
Takes place in: cytosol
Enzyme or catalyst: Activating enzymes E1, ubiquitin-protein transferase activity (EC 6.3.2.19)
Where:
  ubiquitin = any of Homologues of RPS27A(1-76), Homologues of UBB(77-152), Homologues of UBB(153-228), Homologues of UBC(1-76), Homologues of UBC(77-152), Homologues of UBC(153-228), Homologues of UBC(229-304), Homologues of UBC(305-380), Homologues of UBC(381-456), Homologues of UBC(457-532), Homologues of UBC(533-608), Homologues of UBC(609-684)
  Homologues of RPS27A(1-76) = any of RPS27A(1-76) (PF3D7_1211800), RPS27A(1-76) homologue Q8ID50
  Homologues of UBB(77-152) = any of UBB(77-152) (PF3D7_1211800), UBB(77-152) homologue Q8ID50
  Homologues of UBB(153-228) = any of UBB(153-228) (PF3D7_1211800), UBB(153-228) homologue Q8ID50
  Homologues of UBC(1-76) = any of RPS27A(1-76) (PF3D7_1211800), RPS27A(1-76) homologue Q8ID50, UBC(1-76) (PF3D7_1313000)
  Homologues of UBC(77-152) = any of UBB(77-152) (PF3D7_1211800), UBB(77-152) homologue Q8ID50, UBC(77-152) (PF3D7_1313000)
  Homologues of UBC(153-228) = any of UBB(153-228) (PF3D7_1211800), UBB(153-228) homologue Q8ID50, UBC(153-228) (PF3D7_1313000)
  Homologues of UBC(229-304) = any of UBC(229-304) (PF3D7_1211800), UBC(229-304) homologue Q8ID50, UBC(229-304) (PF3D7_1313000)
  Homologues of UBC(305-380) = any of UBC(305-380) (PF3D7_1211800), UBC(305-380) homologue Q8ID50, UBC(305-380) (PF3D7_1313000)
  Homologues of UBC(381-456) = any of UBC(381-456) (PF3D7_1211800), UBC(381-456) homologue Q8ID50, UBC(381-456) (PF3D7_1313000)
  Homologues of UBC(457-532) = any of UBC(457-532) (PF3D7_1211800), UBC(457-532) homologue Q8ID50, UBC(457-532) (PF3D7_1313000)
  Homologues of UBC(533-608) = any of UBC(533-608) (PF3D7_1211800), UBC(533-608) homologue Q8ID50, UBC(533-608) (PF3D7_1313000)
  Homologues of UBC(609-684) = any of UBC(609-684) (PF3D7_1211800), UBC(609-684) homologue Q8ID50, UBC(609-684) (PF3D7_1313000)
  Activating enzymes E1 = any of Homologues of UBA1, Homologues of UBA6, UBA7 (PF3D7_1225800), UBA3 (PF3D7_0817000), ATG7 (PF3D7_1126100)
  Homologues of UBA1 = any of UBA1 (PF3D7_1225800), UBA1 (PF3D7_1333200)
  Homologues of UBA6 = any of UBA6 (PF3D7_1225800), UBA6 (PF3D7_1333200)
  E1 bound ubiquitin = complex of ubiquitin, Activating enzymes E1
References, PMID: 19352404, 18662542, 16595681
Next: step 2

(2) Transfer of ubiquitin from E1 to E2
Equation: E1 bound ubiquitin + E2 Ubiquitin-conjugating enzyme → Ubiquitin:E2 conjugating enzymes + Activating enzymes E1
Takes place in: cytosol
Enzyme or catalyst: E2 Ubiquitin-conjugating enzyme, ubiquitin binding
Where:
  E2 Ubiquitin-conjugating enzyme = any of UBE2A (PF3D7_0812600), Homologues of UBE2B, UBE2D1 (PF3D7_1203900), UBE2F (PF3D7_1245300), Homologues of UBE2G1, Homologues of UBE2G2, Q8IJ70, UBE2K (PF3D7_1356300), UBE2L3 (PF3D7_1203900), UBE2L6 (PF3D7_1203900), UBE2M (PF3D7_1245300), Q8I3J4, UBA7 (PF3D7_1225800), Homologues of CDC34, Homologues of UBE2R2, Homologues of UBE2U, O97241(2-147), O97241(2-145), UBE2W (PF3D7_1412900.1)
  Homologues of UBE2B = any of UBE2B (PF3D7_0319300), UBE2A (PF3D7_0812600)
  Homologues of UBE2G1 = any of A0A143ZY34(2-170), UBE2G1 (PF3D7_0921000.1)
  Homologues of UBE2G2 = any of A0A143ZY34(1-165), UBE2G2 (PF3D7_0921000.1)
  Homologues of CDC34 = any of A0A143ZY34(1-236), CDC34 (PF3D7_0921000.1)
  Homologues of UBE2R2 = any of A0A143ZY34(1-238), UBE2R2 (PF3D7_0921000.1)
  Homologues of UBE2U = any of UBE2U (PF3D7_0319300), UBE2U (PF3D7_0812600)
  Ubiquitin:E2 conjugating enzymes = complex of E2 Ubiquitin-conjugating enzyme, ubiquitin
References, PMID: 19940261, 19851334, 11917093, 19452197
Next: step 3

(3) Interaction of E3 with substrate and E2-Ub complex
Equation: Ubiquitin:E2 conjugating enzymes + antigenic substrate + E3 ligases in proteasomal degradation → Ag-substrate:E3:E2:Ub
Takes place in: cytosol
Where:
  E3 ligases in proteasomal degradation = any of CUL1 (PF3D7_0629800), TRIP12 (PF3D7_0704600), HERC5 (PF3D7_0418600), HUWE1 (PF3D7_0826100), SCF E3 ubiquitin ligase, HERC6 (PF3D7_0418600), RLIM (PF3D7_0529900), Homologues of UNKL, CBLB (PF3D7_1208800), STUB1 (PF3D7_0707700), Homologues of MGRN1, RNF6 (PF3D7_0529900), Homologues of GAN, Homologues of RCHY1, UBE4A (PF3D7_0826500), UBE3B (PF3D7_1119400), UBE3C (PF3D7_1119400), RBX1:CUL3:BTB, ARIH2 (PF3D7_0303800), DET1 (PF3D7_1413700), Homologues of TRAF7, AREL1 (PF3D7_0826100), HACE1 (PF3D7_0826100), HERC3 (PF3D7_0418600), HERC4 (PF3D7_0418600), Homologues of KLHL11
  SCF E3 ubiquitin ligase = complex of CUL1 (PF3D7_0629800), F-box protein, RBX1 (PF3D7_0319100), SKP1 (PF3D7_1367000)
  F-box protein = any of BTRC (PF3D7_0510800), Homologues of FBXO9, FBXW9 (PF3D7_0630500), FBXW12 (PF3D7_0526300)
  Homologues of FBXO9 = any of A0A144A0T0, FBXO9 (PF3D7_1247000.1)
  Homologues of UNKL = any of UNKL (PF3D7_1468400), UNKL (PF3D7_0818100)
  Homologues of MGRN1 = any of MGRN1 (PF3D7_0316900), MGRN1 (PF3D7_0215100)
  Homologues of GAN = any of GAN (PF3D7_0724800), Q8IDQ2(1-597)
  Homologues of RCHY1 = any of A0A143ZVC5, RCHY1 (PF3D7_0930400.1)
  RBX1:CUL3:BTB = complex of CUL3 (PF3D7_0629800), RBX1 (PF3D7_0319100), BTB proteins
  BTB proteins = any of Homologues of KEAP1, Homologues of KLHL20, Homologues of GAN, Homologues of KLHL11, Homologues of KBTBD7, Homologues of KBTBD8, Homologues of KLHL2, Homologues of KLHL3, Homologues of KLHL41, Homologues of KLHL5, Homologues of KBTBD6
  Homologues of KEAP1 = any of KEAP1 (PF3D7_0724800), Q8IDQ2(1-624)
  Homologues of KLHL20 = any of KLHL20 (PF3D7_0724800), Q8IDQ2(1-609)
  Homologues of KLHL11 = any of KLHL11 (PF3D7_0724800), Q8IDQ2(16-708)
  Homologues of KBTBD7 = any of KBTBD7 (PF3D7_0724800), Q8IDQ2(1-684)
  Homologues of KBTBD8 = any of KBTBD8 (PF3D7_0724800), Q8IDQ2(1-601)
  Homologues of KLHL2 = any of KLHL2 (PF3D7_0724800), Q8IDQ2(1-593)
  Homologues of KLHL3 = any of KLHL3 (PF3D7_0724800), Q8IDQ2(1-587)
  Homologues of KLHL41 = any of KLHL41 (PF3D7_0724800), Q8IDQ2(1-606)
  Homologues of KLHL5 = any of KLHL5 (PF3D7_0724800), Q8IDQ2(1-755)
  Homologues of KBTBD6 = any of KBTBD6 (PF3D7_0724800), Q8IDQ2(1-674)
  Homologues of TRAF7 = any of TRAF7 (PF3D7_1146000), TRAF7 (PF3D7_1121400)
  Ag-substrate:E3:E2:Ub = complex of Ubiquitin:E2 conjugating enzymes, antigenic substrate, E3 ligases in proteasomal degradation
References, PMID: 19489725, 12646216, 19028597, 16954532
Next: step 4

(4) Transfer of Ub from E2 to substrate and release of E2
Equation: ATP + Ag-substrate:E3:E2:Ub → AMP + E2 Ubiquitin-conjugating enzyme + PPi + E3:Ub:substrate
Takes place in: cytosol
Enzyme or catalyst: E3 ligases in proteasomal degradation, ubiquitin-protein transferase activity (EC 6.3.2.19)
Where:
  E3:Ub:substrate = complex of Ub:substrate, E3 ligases in proteasomal degradation
  Ub:substrate = complex of antigenic substrate, ubiquitin
References, PMID: 19489725, 12646216, 16954532
Next: step 5

(5) Polyubiquitination of substrate
Equation: 2 Ubiquitin:E2 conjugating enzymes + ATP + E3:Ub:substrate → AMP + E3:K48-polyubiquitinated substrate + 2 E2 Ubiquitin-conjugating enzyme + PPi
Takes place in: cytosol
Enzyme or catalyst: E3:Ub:substrate, ubiquitin-protein transferase activity (active unit: E3 ligases in proteasomal degradation) (EC 6.3.2.19)
Where:
  E3:K48-polyubiquitinated substrate = complex of K48polyUb-antigenic substrate, E3 ligases in proteasomal degradation
References, PMID: 19489725, 12646216, 16954532, 19874575
Next: step 6

(6) Release of E3 from polyubiquitinated substrate
Equation: E3:K48-polyubiquitinated substrate → K48polyUb-antigenic substrate + E3 ligases in proteasomal degradation
Takes place in: cytosol
References, PMID: 19489725, 12646216, 16954532
Next: step 7

(7) Proteasomal cleavage of substrate
Equation: K48polyUb-antigenic substrate → oligopeptide fragment (8-16aa) + L-amino acid + oligopeptide + ubiquitin
Takes place in: cytosol
Enzyme or catalyst: 26S proteasome, endopeptidase activity
Where:
  oligopeptide fragment (8-16aa) = oligopeptide
  L-amino acid = L-alpha-amino acid zwitterion
  26S proteasome = complex of 20S core particle, 19S regulatory particle
  20S core particle = complex of 2 20S CP outer ring, 2 20S CP inner ring
  20S CP outer ring = complex of Q8IAR3, Q8IDG3, Q8IBI3, C6KST3, O77396, Q8IK90, Q8IDG2
  20S CP inner ring = complex of Ghost homologue of PSMB1, Q8IJT1(60-263), Q8IKC9, Q7K6A9, Q8I261, Q8I6T3(44-277), Q8I0U7(35-239)
  19S regulatory particle = complex of 19S RP base, 19S RP lid
  19S RP base = complex of PSMC2:PSMC1:PSMD2, PSMC3:PSMC6, PSMD1 (PF3D7_1466300), ADRM1 (PF3D7_1414000), PSMC4:PSMC5
  PSMC2:PSMC1:PSMD2 = complex of PSMD2 (PF3D7_0205900), PSMC2:PSMC1
  PSMC2:PSMC1 = complex of PSMC2 (PF3D7_1311500), PSMC1 (PF3D7_1008400)
  PSMC3:PSMC6 = complex of PSMC3 (PF3D7_1130400), PSMC6 (PF3D7_1306400)
  PSMC4:PSMC5 = complex of PSMC5 (PF3D7_1248900), PSMC4 (PF3D7_0413600)
  19S RP lid = complex of 19S RP lid particle 2, PSMD8 (PF3D7_0312300)
  19S RP lid particle 2 = complex of 19S RP lid particle 3, 19S RP Lid Module 1
  19S RP lid particle 3 = complex of Ghost homologue of SEM1, Ghost homologue of PSMD3, PSMD6 (PF3D7_1129200)
  19S RP Lid Module 1 = complex of PSMD7:PSMD12:PSMD13:PSMD14, PSMD11 (PF3D7_1402300)
  PSMD7:PSMD12:PSMD13:PSMD14 = complex of PSMD12 (PF3D7_1017900), PSMD13 (PF3D7_1030500), PSMD14 (PF3D7_1368100), PSMD7 (PF3D7_0912900)
References, PMID: 15571818, 15224091, 14734113, 15224092, 9380723, 11350924
Leads on, in another pathway, to: Transport of Antigen peptide in to ER (in Antigen Presentation: Folding, assembly and peptide loading of class I MHC)

Members (75): A0A143ZVC5, A0A143ZY34, A0A144A0T0, C6KST3, O77396, O97241, PF3D7_0205900, PF3D7_0215100, PF3D7_0303800, PF3D7_0312300, PF3D7_0316900, PF3D7_0319100, PF3D7_0319300, PF3D7_0413600, PF3D7_0418600, PF3D7_0510800, PF3D7_0526300, PF3D7_0529900, PF3D7_0629800, PF3D7_0630500, PF3D7_0704600, PF3D7_0707700, PF3D7_0724800, PF3D7_0812600, PF3D7_0817000, PF3D7_0818100, PF3D7_0826100, PF3D7_0826500, PF3D7_0912900, PF3D7_0921000.1, PF3D7_0930400.1, PF3D7_1008400, PF3D7_1017900, PF3D7_1030500, PF3D7_1119400, PF3D7_1121400, PF3D7_1126100, PF3D7_1129200, PF3D7_1130400, PF3D7_1146000, PF3D7_1203900, PF3D7_1208800, PF3D7_1211800, PF3D7_1225800, PF3D7_1245300, PF3D7_1247000.1, PF3D7_1248900, PF3D7_1306400, PF3D7_1311500, PF3D7_1313000, PF3D7_1333200, PF3D7_1356300, PF3D7_1367000, PF3D7_1368100, PF3D7_1402300, PF3D7_1412900.1, PF3D7_1413700, PF3D7_1414000, PF3D7_1466300, PF3D7_1468400, Q7K6A9, Q8I0U7, Q8I261, Q8I3J4, Q8I6T3, Q8IAR3, Q8IBI3, Q8ID50, Q8IDG2, Q8IDG3, Q8IDQ2, Q8IJ70, Q8IJT1, Q8IK90, Q8IKC9